Ether lipid metabolism - Thauera sp. GDN1
KEGG pathway thag00565
Organism: Thauera sp. GDN1 (Prokaryotes > Bacteria > Betaproteobacteria > Thauera)
Projected from a reference pathway through KEGG orthologs, so not all of it need apply to this organism.
Only part of this genome's gene assignments is listed here.
Class: Metabolism > Lipid metabolism

Reactions:
O-1-Alk-1-enyl-2-acyl-sn-glycero-3-phosphoethanolamine => 1-(1-Alkenyl)-sn-glycero-3-phosphoethanolamine. O-1-Alk-1-enyl-2-acyl-sn-glycero-3-phosphoethanolamine + H2O <=> 1-(1-Alkenyl)-sn-glycero-3-phosphoethanolamine + Carboxylate (R07379, EC 3.1.1.4). Catalysed by phospholipase A1/A2: pldA (CKCBHOJB_01177).
1-Radyl-2-acyl-sn-glycero-3-phosphocholine => 1-Organyl-2-lyso-sn-glycero-3-phosphocholine. 1-Radyl-2-acyl-sn-glycero-3-phosphocholine + H2O <=> 1-Organyl-2-lyso-sn-glycero-3-phosphocholine + Carboxylate (R07387, EC 3.1.1.4). Catalysed by phospholipase A1/A2: pldA.
